# Other glycan degradation - Capsicum annuum (peppers)
KEGG pathway cann00511
Organism: Capsicum annuum (peppers) (Eukaryotes > Plants > Eudicots > Nightshade family)
Projected from a reference pathway through KEGG orthologs, so not all of it need apply to this organism.
Class: Metabolism > Glycan biosynthesis and metabolism

## Genes
- 107847409: beta-galactosidase isoform X1 [K01190; EC 3.2.1.23]
- 107876085: beta-galactosidase 17 isoform X2 [K12309; EC 3.2.1.23]
- 107871323: beta-hexosaminidase 1 [K12373; EC 3.2.1.52]
- 107843457: beta-hexosaminidase 2 precursor [K12373; EC 3.2.1.52]
- 107851365: beta-hexosaminidase 3 isoform X1 [K12373; EC 3.2.1.52]
- 107859863: alpha-mannosidase isoform X1 [K01191; EC 3.2.1.24]
- 107875980: alpha-mannosidase precursor [K01191; EC 3.2.1.24]
- 107873290: cytosolic endo-beta-N-acetylglucosaminidase 1 [K01227; EC 3.2.1.96]
- 107863389: alpha-L-fucosidase 1 [K01206; EC 3.2.1.51]
- 107847487: alpha-L-fucosidase 1 isoform X1 [K01206; EC 3.2.1.51]
- 107863528: probable isoaspartyl peptidase/L-asparaginase 3 isoform X1 [K01444; EC 3.5.1.26]
- 107864302: non-lysosomal glucosylceramidase [K17108; EC 3.2.1.45]
- 107839845: non-lysosomal glucosylceramidase isoform X1 [K17108; EC 3.2.1.45]
